Valine degradation

Organism: Olea europaea var. sylvestris
Source: Plant Reactome R-OES-1119479; GO: L-valine catabolic process (GO:0006574)

Inferred computationally, by protein orthology, from the curated rice pathway; names of forms and residue numbers follow that pathway's proteins.

Part of: Amino acid catabolism

Steps in order:

1. Conversion of L-Val to KIV
Inputs: 2OG + L-Val
Outputs: KIV + L-Glu
Compartment: mitochondrial matrix
Enzyme or catalyst: OE9A039853, branched-chain-amino-acid:2-oxoglutarate transaminase activity (EC 2.6.1.42)
Where:
  2OG = 2-oxoglutarate(2-)
  L-Val = L-valine zwitterion
  KIV = 3-methyl-2-oxobutanoate
  L-Glu = L-glutamate(1-)
Followed by: step 2

2. Conversion of KIV to ISB-CoA
Inputs: CoA-SH + KIV + NAD+
Outputs: CO2 + ISB-CoA + NADH
Compartment: mitochondrial matrix
Enzyme or catalyst: 2-oxoisovalerate dehydrogenase, obsolete branched-chain alpha-keto acid dehydrogenase activity (EC 1.2.1.25)
Where:
  CoA-SH = coenzyme A(4-)
  ISB-CoA = isobutyryl-CoA(4-)
  2-oxoisovalerate dehydrogenase = complex of Homologues of 2-oxoisovalerate dehydrogenase alpha subunit, OE9A007461
  Homologues of 2-oxoisovalerate dehydrogenase alpha subunit = any of OE9A113391, OE9A071879
Followed by: step 3

3. Conversion of ISB-CoA to MACR-CoA
Inputs: FAD + ISB-CoA
Outputs: FADH2 + MACR-CoA
Compartment: mitochondrial matrix
Enzyme or catalyst: OE9A047153, 3-methylbutanoyl-CoA dehydrogenase activity (EC 1.3.8.4)
Where:
  MACR-CoA = methacrylyl-CoA(4-)
Followed by: step 4

4. Conversion of MACR-CoA to 3-hydroxy-isobutyryl-CoA
Inputs: H2O + MACR-CoA
Outputs: 3-hydroxy-isobutyryl-CoA
Compartment: mitochondrial matrix
Enzyme or catalyst: OE9A013424, enoyl-CoA hydratase activity (EC 4.2.1.17)
Where:
  3-hydroxy-isobutyryl-CoA = 3-hydroxy-2-methylpropanoyl-CoA
Followed by: step 5

5. Conversion of 3-hydroxy-isobutyryl-CoA to 3-hydroxy-isobutyrate
Inputs: H2O + 3-hydroxy-isobutyryl-CoA
Outputs: 3-hydroxy-isobutyrate + CoA-SH
Compartment: mitochondrial matrix
Enzyme or catalyst: OE9A008233, 3-hydroxyisobutyryl-CoA hydrolase activity (EC 3.1.2.4)
Where:
  3-hydroxy-isobutyrate = 3-hydroxyisobutyric acid
Followed by: step 6

6. Conversion of 3-hydroxy-isobutyrate to methylmalonate-semialdehyde
Inputs: 3-hydroxy-isobutyrate + NAD+
Outputs: NADH + methylmalonate-semialdehyde
Compartment: mitochondrial matrix
Enzyme or catalyst: OE9A060754 [mitochondrial inner membrane], 3-hydroxyisobutyrate dehydrogenase activity (EC 1.1.1.31)
Where:
  methylmalonate-semialdehyde = (S)-methylmalonate semialdehyde
Followed by: step 7

7. Conversion of methylmalonate-semialdehyde to Propionyl-CoA
Inputs: methylmalonate-semialdehyde + CoA-SH + NAD+
Outputs: PROP-CoA + CO2 + NADH
Compartment: mitochondrial matrix
Enzyme or catalyst: Homologues of Methylmalonate-semialdehyde dehydrogenase, methylmalonate-semialdehyde dehydrogenase (acylating, NAD+) activity (EC 1.2.1.27)
Where:
  PROP-CoA = propionyl-CoA(4-)
  Homologues of Methylmalonate-semialdehyde dehydrogenase = any of OE9A067267, OE9A025645, OE9A030977, OE9A088138, OE9A065615

Participating genes (13): OE9A007461, OE9A008233, OE9A013424, OE9A025645, OE9A030977, OE9A039853, OE9A047153, OE9A060754, OE9A065615, OE9A067267, OE9A071879, OE9A088138, OE9A113391